# cGMP-PKG signaling pathway - Symphalangus syndactylus (siamang)
KEGG pathway ssyn04022
Organism: Symphalangus syndactylus (siamang) (Eukaryotes > Animals > Mammals > Primates)
Derived from the reference map by orthology, which does not show that the pathway is active here.
Class: Environmental Information Processing > Signal transduction

Interactions and regulation (reference wiring, genes placed by orthology):
  Key: -> activation, -| inhibition, => induced expression, =| repressed expression, --- binding, -+- dissociation, ..> indirect effect, -/- lost interaction, ... state change.
  AGTR1 group (AGTR1, EDNRA, ADRA1A, ADRA1B, ADRA1D, ADRA2A, ADRA2B, ADRA2C) -> GNAQ/GNA11; GNA12/GNA13
  AGTR1 group -> TRPC6 (indirect effect)
  GNAQ/GNA11 -> PLCB3 group (PLCB3, PLCB1, PLCB4, PLCB2)
  PLCB3 group -> D-myo-Inositol 1,4,5-trisphosphate
  D-myo-Inositol 1,4,5-trisphosphate -> ITPR1/ITPR2/ITPR3
  GNA12/GNA13 -> RHOA/129469989 [RHOA] (indirect effect)
  RHOA/129469989 [RHOA] -> ROCK1/ROCK2
  ROCK1/ROCK2 -| PPP1CC group (PPP1CC, PPP1CB, PPP1CA, PPP1R12A) (phosphorylation)
  PPP1CC group -| MYL9 (phosphorylation)
  PPP3CB group (PPP3CB, PPP3CC, PPP3CA, PPP3R1, PPP3R2) -> NFATC1 group (NFATC1, NFATC2, NFATC3, NFATC4) (dephosphorylation)
  NFATC1 group --- MEF2A group (MEF2A, MEF2B, MEF2C, MEF2D); the complex of GATA4 + SRF
  NFATC1 group => 129489339 [MYH6_7]/129489340 [MYH6_7]; NPPB; TRPC6
  Calcium cation -> CALM3 group (CALM3, CALM2, CALML6, CALML4, CALM1, CALML3, CALML5, 129463819 [CALM])
  CALM3 group -> MYLK group (MYLK, MYLK4, MYLK2, 129457799 [MYLK])
  MYLK group -> MYL9 (phosphorylation)
  NPPA -> NPR1
  NPR1 -> 3',5'-Cyclic GMP
  3',5'-Cyclic GMP -> PRKG1/PRKG2; CNGA1/CNGB1; PDE2A
  3',5'-Cyclic GMP -| PDE3A/PDE3B
  PRKG1/PRKG2 -> SLC8A2/SLC8A1/SLC8A3; ATP1A3 group (ATP1A3, ATP1A1, ATP1A2, ATP1B1, ATP1B2, ATP1B4, ATP1B3, FXYD2, 134734442 [ATP1A]); ATP2B4 group (ATP2B4, ATP2B1, ATP2B2, ATP2B3)
  PRKG1/PRKG2 -> PRKCE (indirect effect)
  PRKG1/PRKG2 -> KCNMA1 group (KCNMA1, KCNMB1, KCNMB2, KCNMB4); RGS2; GTF2I; IRAG1; CREB1 group (CREB1, ATF2, ATF4, CREB3L3, CREB3L1, CREB3L2, CREB3, CREB3L4, CREB5, ATF6B, 129488401 [ATF4]); BAD; VASP; RAF1; PPP1CC group (phosphorylation)
  PRKG1/PRKG2 -| TRPC6; CACNA1D group (CACNA1D, CACNA1F, CACNA1S, 129483539 [CACNA1C]); PLCB3 group (phosphorylation)
  RGS2 -| GNAQ/GNA11 (indirect effect)
  KCNMA1 group -| CACNA1D group
  IRAG1 -| ITPR1/ITPR2/ITPR3
  PRKCE -> KCNJ8
  RAF1 -> MAP2K1/MAP2K2 (phosphorylation)
  MAP2K1/MAP2K2 -> MAPK1/MAPK3 (phosphorylation)
  NPPB -> NPR1
  NPPC -> NPR2
  NPR2 -> 3',5'-Cyclic GMP
  ADCY1 group (ADCY1, ADCY2, ADCY3, ADCY4, ADCY5, ADCY6, ADCY7, ADCY8, ADCY9) -> 3',5'-Cyclic AMP
  Hydrogen peroxide -> PRKCE (indirect effect)
  PRKCE -| VDAC1 group (VDAC1, VDAC2, VDAC3, SLC25A5, SLC25A6, SLC25A31, SLC25A4, PPIF, 129476183 [VDAC1], 129487453 [VDAC3])
  KNG1 -> BDKRB2
  BDKRB2 -> GNAI2/GNAI1/GNAI3
  GNAI2/GNAI1/GNAI3 -> PIK3CG/PIK3R5/PIK3R6
  PIK3CG/PIK3R5/PIK3R6 -> AKT3/AKT2/AKT1
  AKT3/AKT2/AKT1 -> NOS3 (phosphorylation)
  NOS3 -> Nitric oxide
  Nitric oxide -> GUCY1A2 group (GUCY1A2, GUCY1A1, GUCY1B1, 129463770 [GUCY1B])
  GUCY1A2 group -> 3',5'-Cyclic GMP
  Adenosine -> ADORA1
  ADORA1 -> GNAI2/GNAI1/GNAI3
  OPRD1 -> GNAI2/GNAI1/GNAI3
  INSR -> IRS1/IRS2/IRS4
  IRS1/IRS2/IRS4 -> PIK3CG/PIK3R5/PIK3R6
  ADRB1/ADRB2/ADRB3 -> GNAI2/GNAI1/GNAI3
  GNAI2/GNAI1/GNAI3 -> NOS3

Genes:
  129457799: myosin-light-chain kinase [K00907; EC 2.7.11.18]
  MYLK (129470954): myosin-light-chain kinase [K00907; EC 2.7.11.18]
  MYLK4 (129473051): myosin-light-chain kinase [K00907; EC 2.7.11.18]
  MYLK2 (129474712): myosin-light-chain kinase [K00907; EC 2.7.11.18]
  FXYD2 (129479717): sodium/potassium-transporting ATPase subunit gamma (FXYD domain-containing ion transport regulator 2) [K01538]
  ATP1A3 (129466498): sodium/potassium-transporting ATPase subunit alpha [K01539; EC 7.2.2.13]
  ATP1A1 (134733840): sodium/potassium-transporting ATPase subunit alpha [K01539; EC 7.2.2.13]
  134734442: sodium/potassium-transporting ATPase subunit alpha [K01539; EC 7.2.2.13]
  ATP1A2 (134734443): sodium/potassium-transporting ATPase subunit alpha [K01539; EC 7.2.2.13]
  ATP1B1 (129464978): sodium/potassium-transporting ATPase subunit beta [K01540]
  ATP1B2 (129470102): sodium/potassium-transporting ATPase subunit beta [K01540]
  ATP1B4 (129476082): sodium/potassium-transporting ATPase subunit beta [K01540]
  ATP1B3 (129491209): sodium/potassium-transporting ATPase subunit beta [K01540]
  BAD (129460822): Bcl-2-antagonist of cell death [K02158]
  CALM3 (129459508): (RefSeq) calmodulin-3 [K02183]
  CALM2 (129461642): (RefSeq) calmodulin-2 isoform X1 [K02183]
  129463819: calmodulin-like [K02183]
  CALML6 (129472275): (RefSeq) calmodulin-like protein 6 isoform X1 [K02183]
  CALML4 (129482345): (RefSeq) calmodulin-like protein 4 isoform X2 [K02183]
  CALM1 (129487544): (RefSeq) calmodulin-1 [K02183]
  CALML3 (129491721): (RefSeq) calmodulin-like protein 3 isoform X1 [K02183]
  CALML5 (129492035): (RefSeq) calmodulin-like protein 5 [K02183]
  GTF2I (129489730): transcription initiation factor TFII-I [K03121]
  KNG1 (134732976): kininogen [K03898]
  BDKRB2 (129487473): bradykinin receptor B2 [K03916]
  ADRA1A (129491433): adrenergic receptor alpha-1A [K04135]
  ADRA1B (129486077): adrenergic receptor alpha-1B [K04136]
  ADRA1D (129474486): adrenergic receptor alpha-1D [K04137]
  ADRA2A (129466155): adrenergic receptor alpha-2A [K04138]
  ADRA2B (129462158): adrenergic receptor alpha-2B [K04139]
  ADRA2C (129464466): adrenergic receptor alpha-2C [K04140]
  ADRB1 (129465904): adrenergic receptor beta-1 [K04141]
  ADRB2 (129486184): adrenergic receptor beta-2 [K04142]
  ADRB3 (129491515): adrenergic receptor beta-3 [K04143]
  AGTR1 (129466137): (RefSeq) type-1 angiotensin II receptor isoform X1 [K04166]
  EDNRA (129481116): endothelin receptor type A [K04197]
  OPRD1 (129472021): delta-type opioid receptor [K04213]
  ADORA1 (129458368): adenosine receptor A1 [K04265]
  GNA12 (129489505): guanine nucleotide-binding protein subunit alpha-12 [K04346]
  PPP3CB (129481018): serine/threonine-protein phosphatase 2B catalytic subunit [K04348; EC 3.1.3.16]
  PPP3CC (129491385): serine/threonine-protein phosphatase 2B catalytic subunit [K04348; EC 3.1.3.16]
  PPP3CA (129492063): serine/threonine-protein phosphatase 2B catalytic subunit [K04348; EC 3.1.3.16]
  RAF1 (129471104): RAF proto-oncogene serine/threonine-protein kinase [K04366; EC 2.7.11.1]
  MAP2K1 (129482364): mitogen-activated protein kinase kinase 1 [K04368; EC 2.7.12.2]
  MAP2K2 (129466637): mitogen-activated protein kinase kinase 2 [K04369; EC 2.7.12.2]
  MAPK1 (129467682): mitogen-activated protein kinase 1/3 [K04371; EC 2.7.11.24]
  MAPK3 (129492526): mitogen-activated protein kinase 1/3 [K04371; EC 2.7.11.24]
  ATF4 (129467650): cyclic AMP-dependent transcription factor ATF-4 [K04374]
  129488401: cyclic AMP-dependent transcription factor ATF-4 [K04374]
  SRF (129473025): serum response factor [K04378]
  NFATC1 (129491438): nuclear factor of activated T-cells, cytoplasmic 1 [K04446]
  ATF2 (129488074): cyclic AMP-dependent transcription factor ATF-2 [K04450]
  MEF2C (129457605): MADS-box transcription enhancer factor 2C [K04454]
  AKT3 (129458783): RAC serine/threonine-protein kinase [K04456; EC 2.7.11.1]
  AKT2 (129466472): RAC serine/threonine-protein kinase [K04456; EC 2.7.11.1]
  AKT1 (129487386): RAC serine/threonine-protein kinase [K04456; EC 2.7.11.1]
  129469989: transforming protein RhoA-like isoform X2 [K04513]
  RHOA (129481984): (RefSeq) transforming protein RhoA isoform X1 [K04513]
  ROCK1 (129459610): Rho-associated protein kinase 1 [K04514; EC 2.7.11.39]
  INSR (129461218): insulin receptor [K04527; EC 2.7.10.1]
  GNAI2 (129481247): guanine nucleotide-binding protein G(i) subunit alpha [K04630]
  GNAI1 (129484814): guanine nucleotide-binding protein G(i) subunit alpha [K04630]
  GNAI3 (134733802): guanine nucleotide-binding protein G(i) subunit alpha [K04630]
  GNAQ (129479294): guanine nucleotide-binding protein G(q) subunit alpha [K04634]
  GNA11 (129465309): guanine nucleotide-binding protein subunit alpha-11 [K04635]
  GNA13 (129469826): guanine nucleotide-binding protein subunit alpha-13 [K04639]
  129483539: voltage-dependent calcium channel L type alpha-1C [K04850]
  CACNA1D (129479899): voltage-dependent calcium channel L type alpha-1D [K04851]
  CACNA1F (129475606): voltage-dependent calcium channel L type alpha-1F [K04853]
  CACNA1S (129458080): voltage-dependent calcium channel L type alpha-1S [K04857]
  KCNMA1 (129480968): potassium large conductance calcium-activated channel subfamily M alpha member 1 [K04936]
  KCNMB1 (129486024): potassium large conductance calcium-activated channel subfamily M beta member 1 [K04937]
  KCNMB2 (134733123): potassium large conductance calcium-activated channel subfamily M beta member 2 [K04938]
  KCNMB4 (129459687): potassium large conductance calcium-activated channel subfamily M beta member 4 [K04941]
  CNGA1 (129465055): cyclic nucleotide gated channel alpha 1 [K04948]
  CNGB1 (129492771): cyclic nucleotide gated channel beta 1 [K04952]
  ITPR1 (129471345): inositol 1,4,5-triphosphate receptor type 1 [K04958]
  ITPR2 (129483233): inositol 1,4,5-triphosphate receptor type 2 [K04959]
  ITPR3 (129473782): inositol 1,4,5-triphosphate receptor type 3 [K04960]
  TRPC6 (129479549): transient receptor potential cation channel subfamily C member 6 [K04969]
  KCNJ8 (129483265): potassium inwardly-rectifying channel subfamily J member 8 [K05001]
  SLC8A2 (129459644): solute carrier family 8 (sodium/calcium exchanger) [K05849]
  SLC8A1 (129462847): solute carrier family 8 (sodium/calcium exchanger) [K05849]
  SLC8A3 (129487722): solute carrier family 8 (sodium/calcium exchanger) [K05849]
  ATP2B4 (129458717): P-type Ca2+ transporter type 2B [K05850; EC 7.2.2.10]
  ATP2B1 (129459949): P-type Ca2+ transporter type 2B [K05850; EC 7.2.2.10]
  ATP2B2 (129471504): P-type Ca2+ transporter type 2B [K05850; EC 7.2.2.10]
  ATP2B3 (129475168): P-type Ca2+ transporter type 2B [K05850; EC 7.2.2.10]
  ATP2A2 (129459542): P-type Ca2+ transporter type 2A [K05853; EC 7.2.2.10]
  ATP2A3 (129470263): P-type Ca2+ transporter type 2A [K05853; EC 7.2.2.10]
  ATP2A1 (129492877): P-type Ca2+ transporter type 2A [K05853; EC 7.2.2.10]
  PLCB3 (129460108): (RefSeq) 1-phosphatidylinositol 4,5-bisphosphate phosphodiesterase beta-3 isoform X1 [K05858; EC 3.1.4.11]
  PLCB1 (129474256): (RefSeq) 1-phosphatidylinositol 4,5-bisphosphate phosphodiesterase beta-1 isoform X1 [K05858; EC 3.1.4.11]
  PLCB4 (129474865): (RefSeq) 1-phosphatidylinositol 4,5-bisphosphate phosphodiesterase beta-4 isoform X1 [K05858; EC 3.1.4.11]
  PLCB2 (129482631): (RefSeq) 1-phosphatidylinositol 4,5-bisphosphate phosphodiesterase beta-2 isoform X1 [K05858; EC 3.1.4.11]
  VDAC1 (129457841): voltage-dependent anion channel protein 1 [K05862]
  129476183: voltage-dependent anion channel protein 1 [K05862]
  SLC25A5 (129475678): solute carrier family 25 (mitochondrial adenine nucleotide translocator), member 4/5/6/31 [K05863]
  SLC25A6 (129475922): solute carrier family 25 (mitochondrial adenine nucleotide translocator), member 4/5/6/31 [K05863]
  SLC25A31 (129481051): solute carrier family 25 (mitochondrial adenine nucleotide translocator), member 4/5/6/31 [K05863]
  SLC25A4 (129481323): solute carrier family 25 (mitochondrial adenine nucleotide translocator), member 4/5/6/31 [K05863]
  CREB1 (129488339): cyclic AMP-responsive element-binding protein 1 [K05870]
  PPP3R1 (129462639): serine/threonine-protein phosphatase 2B regulatory subunit [K06268]
  PPP3R2 (129479089): serine/threonine-protein phosphatase 2B regulatory subunit [K06268]
  PPP1CC (129459708): serine/threonine-protein phosphatase PP1 catalytic subunit [K06269; EC 3.1.3.16]
  PPP1CB (129468431): serine/threonine-protein phosphatase PP1 catalytic subunit [K06269; EC 3.1.3.16]
  PPP1CA (129478390): serine/threonine-protein phosphatase PP1 catalytic subunit [K06269; EC 3.1.3.16]
  PPP1R12A (129460834): protein phosphatase 1 regulatory subunit 12A [K06270]
  VASP (129466992): vasodilator-stimulated phosphoprotein [K06274]
  IRS2 (129463687): insulin receptor substrate 2 [K07187]
  PRKG1 (129480494): cGMP-dependent protein kinase 1 [K07376; EC 2.7.11.12]
  ADCY1 (129489943): adenylate cyclase 1 [K08041; EC 4.6.1.1]
  ADCY2 (129464955): adenylate cyclase 2 [K08042; EC 4.6.1.1]
  ADCY3 (129468529): adenylate cyclase 3 [K08043; EC 4.6.1.1]
  ADCY4 (129489292): adenylate cyclase 4 [K08044; EC 4.6.1.1]
  ADCY5 (129471707): adenylate cyclase 5 [K08045; EC 4.6.1.1]
  ADCY6 (129491141): adenylate cyclase 6 [K08046; EC 4.6.1.1]
  ADCY7 (129492521): adenylate cyclase 7 [K08047; EC 4.6.1.1]
  ADCY8 (129486826): adenylate cyclase 8 [K08048; EC 4.6.1.1]
  ADCY9 (129462674): adenylate cyclase 9 [K08049; EC 4.6.1.1]
  CREB5 (129490105): cyclic AMP-responsive element-binding protein 5 [K09047]
  CREB3L3 (129465340): cyclic AMP-responsive element-binding protein 3 [K09048]
  CREB3L1 (129483878): cyclic AMP-responsive element-binding protein 3 [K09048]
  CREB3L2 (129485054): cyclic AMP-responsive element-binding protein 3 [K09048]
  CREB3 (129490185): cyclic AMP-responsive element-binding protein 3 [K09048]
  CREB3L4 (134734346): cyclic AMP-responsive element-binding protein 3 [K09048]
  ATF6B (129473322): cyclic AMP-dependent transcription factor ATF-6 beta [K09049]
  GATA4 (129487425): GATA-binding protein 4 [K09183]
  MEF2A (129482004): MADS-box transcription enhancer factor 2A [K09260]
  MEF2B (129459973): MADS-box transcription enhancer factor 2B [K09261]
  MEF2D (134733920): (RefSeq) myocyte-specific enhancer factor 2D isoform X1 [K09262]
  PPIF (129480961): peptidyl-prolyl isomerase F (cyclophilin D) [K09565; EC 5.2.1.8]
  GUCY1A2 (129479592): guanylate cyclase soluble subunit alpha [K12318; EC 4.6.1.2]
  GUCY1A1 (129481167): guanylate cyclase soluble subunit alpha [K12318; EC 4.6.1.2]
  129463770: guanylate cyclase soluble subunit beta [K12319; EC 4.6.1.2]
  GUCY1B1 (129481168): guanylate cyclase soluble subunit beta [K12319; EC 4.6.1.2]
  NPR1 (134734337): atrial natriuretic peptide receptor 1 [K12323; EC 4.6.1.2]
  NPR2 (129490179): atrial natriuretic peptide receptor 2 [K12324; EC 4.6.1.2]
  NPPA (129471864): natriuretic peptide A [K12334]
  NPPB (129472705): natriuretic peptide B [K12335]
  NPPC (129487276): natriuretic peptide C [K12336]
  IRAG1 (129484413): inositol 1,4,5-triphosphate receptor-associated 1 [K12337]
  MYL9 (129474175): myosin regulatory light chain 9 [K12755]
  NOS3 (129485205): nitric-oxide synthase, endothelial [K13242; EC 1.14.13.39]
  PDE3B (129484383): cGMP-inhibited 3',5'-cyclic phosphodiesterase B [K13296; EC 3.1.4.17]
  PDE5A (129480678): cGMP-specific 3',5'-cyclic phosphodiesterase [K13762; EC 3.1.4.35]
  VDAC2 (129480988): voltage-dependent anion channel protein 2 [K15040]
  129487453: voltage-dependent anion channel protein 3 [K15041]
  VDAC3 (129491558): voltage-dependent anion channel protein 3 [K15041]
  IRS1 (129488521): insulin receptor substrate 1 [K16172]
  NFATC2 (129474820): nuclear factor of activated T-cells, cytoplasmic 2 [K17332]
  NFATC3 (129493265): nuclear factor of activated T-cells, cytoplasmic 3 [K17333]
  NFATC4 (129489293): nuclear factor of activated T-cells, cytoplasmic 4 [K17334]
  ROCK2 (129468352): Rho-associated protein kinase 2 [K17388; EC 2.7.11.39]
  IRS4 (129476056): insulin receptor substrate 4 [K17446]
  129489339: myosin heavy chain 6/7 [K17751]
  129489340: myosin heavy chain 6/7 [K17751]
  PRKCE (129461973): novel protein kinase C epsilon type [K18050; EC 2.7.11.13]
  RGS2 (129458576): regulator of G-protein signaling 2 [K18154]
  PDE2A (129484587): cGMP-dependent 3',5'-cyclic phosphodiesterase [K18283; EC 3.1.4.17]
  PDE3A (129483281): cGMP-inhibited 3',5'-cyclic phosphodiesterase A [K19021; EC 3.1.4.17]
  PRKG2 (129492194): cGMP-dependent protein kinase 2 [K19477; EC 2.7.11.12]
  PIK3CG (129484875): (RefSeq) phosphatidylinositol 4,5-bisphosphate 3-kinase catalytic subunit gamma isoform [K21289; EC 2.7.1.153]
  PIK3R5 (129470640): (RefSeq) phosphoinositide 3-kinase regulatory subunit 5 isoform X1 [K21290]
  PIK3R6 (129470641): (RefSeq) phosphoinositide 3-kinase regulatory subunit 6 isoform X11 [K21290]
